S-adenosyl-L-methionine biosynthesis in Amycolatopsis pithecellobii

Class: Amino-acid biosynthesis. Proteins placed by automatic annotation (unreviewed entries).

Sub-pathway: S-adenosyl-L-methionine from L-methionine
Step 1 of 1: methionine adenosyltransferase (EC 2.5.1.6). Genes: metK (GKO32_18285, A0A6N7Z5F8), metK (GKO32_31300, A0A6N7Z9M6)
  L-methionine + ATP + H2O = S-adenosyl-L-methionine + phosphate + diphosphate [RHEA:21080]
